L-lysine biosynthesis via AAA pathway in Candidatus Nitrosopumilus sediminis

Class: Amino-acid biosynthesis. Proteins placed by automatic annotation (unreviewed entries).

Sub-pathway: L-lysine from L-alpha-aminoadipate (Thermus route)
Step 2 of 5: [amino-group carrier protein]-L-2-aminoadipate 6-kinase (EC 2.7.2.17); [amino-group carrier protein]-L-glutamate 6-kinase (EC 2.7.2.19). Genes: lysZ (NSED_07160, K0BFX3)
  [amino-group carrier protein]-C-terminal-N-(1,4-dicarboxybutan-1-yl)-L-glutamine + ATP = [amino-group carrier protein]-C-terminal-N-(1-carboxy-5-phosphooxy-5-oxopentan-1-yl)-L-glutamine + ADP [RHEA:41944]
  [amino-group carrier protein]-C-terminal-gamma-(L-glutamyl)-L-glutamate + ATP = [amino-group carrier protein]-C-terminal-gamma-(5-phospho-L-glutamyl)-L-glutamate + ADP [RHEA:52632]
Step 3 of 5: [amino-group carrier protein]-6-phospho-L-2-aminoadipate reductase (EC 1.2.1.103); [amino-group carrier protein]-5-phospho-L-glutamate reductase (EC 1.2.1.106). Genes: argC (NSED_07155, K0BDU5)
  [amino-group carrier protein]-C-terminal-N-(1-carboxy-5-oxopentan-1-yl)-L-glutamine + phosphate + NADP(+) = [amino-group carrier protein]-C-terminal-N-(1-carboxy-5-phosphooxy-5-oxopentan-1-yl)-L-glutamine + NADPH + H(+) [RHEA:41948]
  [amino-group carrier protein]-C-terminal-gamma-(L-glutamyl-5-semialdehyde)-L-glutamate + phosphate + NADP(+) = [amino-group carrier protein]-C-terminal-gamma-(5-phospho-L-glutamyl)-L-glutamate + NADPH + H(+) [RHEA:52668]
Step 4 of 5: [amino group carrier protein]-gamma-(L-lysyl)-L-glutamate aminotransferase (EC 2.6.1.118); [amino-group carrier protein]-gamma-(L-ornithyl)-L-glutamate aminotransferase (EC 2.6.1.124). Genes: lysJ (NSED_07165, K0BDT8)
  [amino-group carrier protein]-C-terminal-gamma-(L-lysyl)-L-glutamate + 2-oxoglutarate = [amino-group carrier protein]-C-terminal-N-(1-carboxy-5-oxopentan-1-yl)-L-glutamine + L-glutamate [RHEA:41952]
  [amino-group carrier protein]-C-terminal-gamma-(L-ornithyl)-L-glutamate + 2-oxoglutarate = [amino-group carrier protein]-C-terminal-gamma-(L-glutamyl-5-semialdehyde)-L-glutamate + L-glutamate [RHEA:52672]
Step 5 of 5: [amino group carrier protein]-lysine hydrolase (EC 3.5.1.130); [amino group carrier protein]-ornithine hydrolase (EC 3.5.1.132). Genes: lysK (NSED_07190, K0BDU4)
  [amino-group carrier protein]-C-terminal-gamma-(L-lysyl)-L-glutamate + H2O = [amino-group carrier protein]-C-terminal-L-glutamate + L-lysine [RHEA:48684]
  [amino-group carrier protein]-C-terminal-gamma-(L-ornithyl)-L-glutamate + H2O = [amino-group carrier protein]-C-terminal-L-glutamate + L-ornithine [RHEA:52676]
